Organism: Thiocapsa roseopersicina. Proteins placed by automatic annotation (unreviewed entries).

Sub-pathway: D-glyceraldehyde 3-phosphate and glycerone phosphate from D-glucose
Step 2 of 4: glucose-6-phosphate isomerase (EC 5.3.1.9). Genes: pgi (SAMN05421783_10484, A0A1H2TNQ2)
  alpha-D-glucose 6-phosphate = beta-D-fructose 6-phosphate [RHEA:11816]
Step 3 of 4: diphosphate--fructose-6-phosphate 1-phosphotransferase (EC 2.7.1.90). Genes: pfp (SAMN05421783_110142, A0A1H2XCX0)
  beta-D-fructose 6-phosphate + diphosphate = beta-D-fructose 1,6-bisphosphate + phosphate + H(+) [RHEA:13613]
Step 4 of 4: fructose-bisphosphate aldolase (EC 4.1.2.13). Genes: SAMN05421783_111100 (A0A1H2XSU7)
  beta-D-fructose 1,6-bisphosphate = D-glyceraldehyde 3-phosphate + dihydroxyacetone phosphate [RHEA:14729]

Sub-pathway: D-glyceraldehyde 3-phosphate from glycerone phosphate
Step 1 of 1: triose-phosphate isomerase (EC 5.3.1.1). Genes: tpiA (SAMN05421783_10373, A0A1H2SP07)
  D-glyceraldehyde 3-phosphate = dihydroxyacetone phosphate [RHEA:18585]

Sub-pathway: pyruvate from D-glyceraldehyde 3-phosphate
Step 2 of 5: phosphoglycerate kinase (EC 2.7.2.3). Genes: pgk (SAMN05421783_111102, A0A1H2XSK7)
  (2R)-3-phosphoglycerate + ATP = (2R)-3-phospho-glyceroyl phosphate + ADP [RHEA:14801]
Step 3 of 5: phosphoglycerate mutase (2,3-diphosphoglycerate-dependent) (EC 5.4.2.11); phosphoglycerate mutase (2,3-diphosphoglycerate-independent) (EC 5.4.2.12). Genes: gpmI (SAMN05421783_10242, A0A1H2RIA2)
  (2R)-2-phosphoglycerate = (2R)-3-phosphoglycerate [RHEA:15901]
Step 4 of 5: phosphopyruvate hydratase (EC 4.2.1.11). Genes: eno (SAMN05421783_10191, A0A1H2Q4S7)
  (2R)-2-phosphoglycerate = phosphoenolpyruvate + H2O [RHEA:10164]
Step 5 of 5: pyruvate kinase (EC 2.7.1.40). Genes: SAMN05421783_111101 (A0A1H2XSX6), SAMN05421783_11972 (A0A1H3AF72)
  pyruvate + ATP = phosphoenolpyruvate + ADP + H(+) [RHEA:18157]

Not placed at a step:
Other members. Genes: SAMN05421783_12051 (A0A1H3ALL4)

Pathway: glycolysis (carbohydrate degradation) in Thiocapsa roseopersicina.
